EIF5A hypusination in Hucho hucho

Class: Protein modification. Proteins placed by automatic annotation (unreviewed entries).

Member: deoxyhypusine monooxygenase (EC 1.14.99.29). Genes: DOHH (A0A4W5MDN2)
  [eIF5A protein]-deoxyhypusine + AH2 + O2 = [eIF5A protein]-hypusine + A + H2O [RHEA:14101]
